Hormone signaling, transport, and metabolism

Organism: Corchorus capsularis
Source: Plant Reactome R-CCP-2744341

Inferred computationally, by protein orthology, from the curated rice pathway; names of forms and residue numbers follow that pathway's proteins.

Parent pathway: Metabolism and regulation
Contains the pathways:
- Strigolactone biosynthesis (followed by: Strigolactone signaling)
- Strigolactone signaling
- IAA biosynthesis I
- IAA biosynthesis II
- IAA biosynthesis VI (via indole-3-acetamide)
- Brassinosteroid biosynthesis II
- Cytokinins 7-N-glucoside biosynthesis
- Cytokinins 9-N-glucoside biosynthesis
- Cytokinins-O-glucoside biosynthesis
- Jasmonic acid biosynthesis
- Jasmonic acid signaling
- GA12 biosynthesis
- Gibberellin biosynthesis I (non C-3, non C-13 hydroxylation)
- Gibberellin biosynthesis II (early C-3 hydroxylation)
- Gibberellin biosynthesis III (early C-13 hydroxylation)
- ABA biosynthesis and mediated signaling
- Abscisic acid homeostasis
- Ethylene biosynthesis and signaling
- Brassinosteroid signaling
- Gibberellin signaling
- Salicylic acid signaling
- Auxin signalling
- Auxin transport

Genes (sub-pathways included) (204): CCACVL1_01432, CCACVL1_01753, CCACVL1_01767, CCACVL1_01788, CCACVL1_01971, CCACVL1_02292, CCACVL1_02364, CCACVL1_02417, CCACVL1_02478, CCACVL1_02502, CCACVL1_02595, CCACVL1_02623, CCACVL1_02798, CCACVL1_03082, CCACVL1_03429, CCACVL1_03796, CCACVL1_03926, CCACVL1_03973, CCACVL1_04319, CCACVL1_04596, CCACVL1_04832, CCACVL1_05386, CCACVL1_05415, CCACVL1_05561, CCACVL1_05609, CCACVL1_05869, CCACVL1_06058, CCACVL1_06294, CCACVL1_06846, CCACVL1_06980, CCACVL1_06993, CCACVL1_07088, CCACVL1_07217, CCACVL1_07221, CCACVL1_07223, CCACVL1_07226, CCACVL1_07665, CCACVL1_08055, CCACVL1_08353, CCACVL1_08827, CCACVL1_08870, CCACVL1_08881, CCACVL1_08991, CCACVL1_09034, CCACVL1_09567, CCACVL1_09777, CCACVL1_09812, CCACVL1_10036, CCACVL1_10143, CCACVL1_10482, CCACVL1_10522, CCACVL1_10727, CCACVL1_10815, CCACVL1_10864, CCACVL1_11122, CCACVL1_11328, CCACVL1_11578, CCACVL1_11731, CCACVL1_11814, CCACVL1_11840, CCACVL1_11955, CCACVL1_12674, CCACVL1_13149, CCACVL1_13156, CCACVL1_13358, CCACVL1_13567, CCACVL1_13682, CCACVL1_13843, CCACVL1_13875, CCACVL1_14389, CCACVL1_14423, CCACVL1_14440, CCACVL1_14499, CCACVL1_14763, CCACVL1_14795, CCACVL1_14802, CCACVL1_14988, CCACVL1_15003, CCACVL1_15107, CCACVL1_15576, CCACVL1_15674, CCACVL1_15739, CCACVL1_15846, CCACVL1_15885, CCACVL1_16499, CCACVL1_16593, CCACVL1_16659, CCACVL1_16748, CCACVL1_16921, CCACVL1_17171, CCACVL1_17220, CCACVL1_17335, CCACVL1_17576, CCACVL1_17760, CCACVL1_17855, CCACVL1_17859, CCACVL1_17862, CCACVL1_17926, CCACVL1_17993, CCACVL1_18441, CCACVL1_18549, CCACVL1_18600, CCACVL1_18625, CCACVL1_18660, CCACVL1_18702, CCACVL1_18910, CCACVL1_19002, CCACVL1_19022, CCACVL1_19248, CCACVL1_19394, CCACVL1_19395, CCACVL1_19430, CCACVL1_19596, CCACVL1_19700, CCACVL1_19936, CCACVL1_20224, CCACVL1_20365, CCACVL1_20521, CCACVL1_20578, CCACVL1_20600, CCACVL1_20653, CCACVL1_20674, CCACVL1_20714, CCACVL1_20765, CCACVL1_20798, CCACVL1_20880, CCACVL1_20900, CCACVL1_21441, CCACVL1_21444, CCACVL1_21446, CCACVL1_21453, CCACVL1_21735, CCACVL1_21792, CCACVL1_21848, CCACVL1_21894, CCACVL1_22020, CCACVL1_22055, CCACVL1_22298, CCACVL1_22508, CCACVL1_22615, CCACVL1_22625, CCACVL1_22631, CCACVL1_22794, CCACVL1_22798, CCACVL1_22799, CCACVL1_22861, CCACVL1_23040, CCACVL1_23091, CCACVL1_23192, CCACVL1_23363, CCACVL1_23364, CCACVL1_23406, CCACVL1_23407, CCACVL1_23464, CCACVL1_23567, CCACVL1_23622, CCACVL1_23680, CCACVL1_23684, CCACVL1_23687, CCACVL1_23688, CCACVL1_23689, CCACVL1_23741, CCACVL1_23872, CCACVL1_23896, CCACVL1_23897, CCACVL1_23986, CCACVL1_24019, CCACVL1_24054, CCACVL1_24129, CCACVL1_24130, CCACVL1_24189, CCACVL1_24190, CCACVL1_24431, CCACVL1_25098, CCACVL1_25186, CCACVL1_25873, CCACVL1_26067, CCACVL1_26221, CCACVL1_26314, CCACVL1_26575, CCACVL1_26577, CCACVL1_27094, CCACVL1_27168, CCACVL1_27296, CCACVL1_27433, CCACVL1_27454, CCACVL1_27566, CCACVL1_27614, CCACVL1_27709, CCACVL1_27739, CCACVL1_27789, CCACVL1_28802, CCACVL1_29101, CCACVL1_29231, CCACVL1_29608, CCACVL1_30163, CCACVL1_30318, CCACVL1_30625, CCACVL1_30636, CCACVL1_30739, CCACVL1_30761, CCACVL1_30898, CCACVL1_30904, CCACVL1_30962